# Toll-like receptor signaling pathway - Sugiyamaella lignohabitans
KEGG pathway slb04620
Organism: Sugiyamaella lignohabitans (Eukaryotes > Fungi > Ascomycetes > Dipodascomycetes)
Derived from the reference map by orthology, which does not show that the pathway is active here.
Class: Organismal Systems > Immune system

Genes
CDC42 (AWJ20_2632): Rho family GTPase CDC42 [K04392]
FUS3 (AWJ20_4514): mitogen-activated serine/threonine-protein kinase FUS3 [K04371; EC 2.7.11.24]
HOG1 (AWJ20_3640): mitogen-activated protein kinase HOG1 [K04441; EC 2.7.11.24]
